S-adenosylmethioninamine biosynthesis in Phoenix dactylifera

Class: Amine and polyamine biosynthesis. Proteins placed by automatic annotation (unreviewed entries).

Sub-pathway: S-adenosylmethioninamine from S-adenosyl-L-methionine
Step 1 of 1: adenosylmethionine decarboxylase (EC 4.1.1.50). Genes: LOC103709801 (A0A8B7C7X8), LOC103709904 (A0A8B7C850), LOC103710458 (A0A8B7C944), LOC103723001 (A0A8B7D2S2), LOC103722414 (A0A8B8JCN3), LOC120105625 (A0A8B8ZRM8), LOC103720711 (A0A8B9A537)
  S-adenosyl-L-methionine + H(+) = S-adenosyl 3-(methylsulfanyl)propylamine + CO2 [RHEA:15981]
